Organism: Rhadina sibilatrix. Proteins placed by automatic annotation (unreviewed entries).

Other members. Genes: Pts (RHASIB_R09222, A0A7L2MKU6)

Pathway: tetrahydrobiopterin biosynthesis (cofactor biosynthesis) in Rhadina sibilatrix.
